# Protein homeostasis > proteolysis > serine-type peptidase activities > S28-class serine carboxypeptidase

Organism: Gossypium hirsutum
Source: MapMan bin assignment (PLAZA 5.0)

Genes assigned to this bin (20):
Gohir.A09G087300, Gohir.D03G031700, Gohir.A05G051100, Gohir.D05G087100, Gohir.A01G204200, Gohir.A11G177800, Gohir.D05G052600, Gohir.D07G029600, Gohir.A02G148700, Gohir.D09G086800, Gohir.D01G193700, Gohir.D07G110100, Gohir.D11G185400, Gohir.A11G177601, Gohir.A07G025800, Gohir.D11G185500, Gohir.A07G106200, Gohir.D09G087200, Gohir.A09G087450, Gohir.D09G087000

Identifier: 19.4.2.7
Parent bin: Protein homeostasis > proteolysis > serine-type peptidase activities
